TRPC3: predicted functional interactions
Reactome functional interaction network. Organism: Homo sapiens.

TRPC3 has a predicted functional interaction (classifier score) with TRPC6 (0.96), TRPC7 (0.92).